Valine, leucine, and isoleucine metabolism in Lachnoclostridium phocaeense Marseille P3177
Subsystem of EMBL GEMs Lachnoclostridium phocaeense Marseille P3177, a genome-scale metabolic model of Lachnoclostridium phocaeense Marseille P3177. It holds 16 reactions and 12 genes.
The model file names no subsystems; reactions are grouped by the subsystem or pathway that their identifiers have in BiGG, VMH, KEGG or MetaCyc, so a group may be only a fragment of its pathway.

- H+ + 2 Pyruvate → (S)-2-Acetolactate + CO2 in the cytosol. Acetolactate synthase (EC 2.2.1.6), encoded by WP_076777638.1 or (WP_076776770.1 and WP_076777638.1) or (WP_076777118.1 and WP_076777522.1) or (WP_076777522.1 and WP_076777638.1).
- (R)-2,3-Dihydroxy-3-methylbutanoate + Nicotinamide adenine dinucleotide phosphate ⇌ (S)-2-Acetolactate + H+ + Nicotinamide adenine dinucleotide phosphate - reduced in the cytosol. Ketol-acid reductoisomerase (2,3-dihydroxy-3-methylbutanoate) (EC 1.1.1.86), encoded by WP_076777521.1.
- (R)-2,3-Dihydroxy-3-methylbutanoate → 3-Methyl-2-oxobutanoate + H2O in the cytosol. Dihydroxy-acid dehydratase (2,3-dihydroxy-3-methylbutanoate) (EC 4.2.1.9), encoded by WP_076777639.1.
- 3-Methyl-2-oxobutanoate + Acetyl-CoA + H2O → 3-Carboxy-3-hydroxy-4-methylpentanoate + Coenzyme A + H+ in the cytosol. 2-isopropylmalate synthase (EC 2.3.3.13), encoded by WP_076777465.1.
- 2-Isopropylmaleate + H2O ⇌ 3-Carboxy-3-hydroxy-4-methylpentanoate in the cytosol. 2-isopropylmalate hydratase (EC 4.2.1.33), encoded by WP_076776329.1 and WP_076776330.1.
- 2-Oxoglutarate + L-Valine ⇌ 3-Methyl-2-oxobutanoate + L-Glutamate in the cytosol. Valine transaminase (EC 2.6.1.6), encoded by WP_076777122.1.
- 2-Oxoglutarate + L-Isoleucine ⇌ (S)-3-Methyl-2-oxopentanoate + L-Glutamate in the cytosol. Isoleucine transaminase (EC 2.6.1.42), encoded by WP_076777122.1.
- 2-Oxoglutarate + L-Leucine ⇌ 4-Methyl-2-oxopentanoate + L-Glutamate in the cytosol. Leucine transaminase (EC 2.6.1.67), encoded by WP_076777122.1.
- 4-Methyl-2-oxopentanoate + L-Glutamate → 2-Oxoglutarate + L-Leucine in the cytosol. Leucine transaminase (irreversible) (EC 2.6.1.67), no gene assigned.
- 3-Carboxy-2-hydroxy-4-methylpentanoate + Nicotinamide adenine dinucleotide → 3-Carboxy-4-methyl-2-oxopentanoate + H+ + Nicotinamide adenine dinucleotide - reduced in the cytosol. 3-isopropylmalate dehydrogenase (EC 1.1.1.85), encoded by WP_076777640.1.
- 3-Carboxy-4-methyl-2-oxopentanoate + H+ → 4-Methyl-2-oxopentanoate + CO2 in the cytosol. 2-Oxo-4-methyl-3-carboxypentanoate decarboxylation (EC 1.1.1.85), encoded by WP_076777640.1 (can also be spontaneous).
- 3-Carboxy-2-hydroxy-4-methylpentanoate ⇌ 2-Isopropylmaleate + H2O in the cytosol. 3-isopropylmalate dehydratase (EC 4.2.1.33), encoded by WP_076776329.1 and WP_076776330.1.
- L-Threonine → 2-Oxobutanoate + Ammonium in the cytosol. L-threonine deaminase (EC 4.3.1.19), encoded by WP_076777303.1.
- 2-Oxobutanoate + H+ + Pyruvate → (S)-2-Aceto-2-hydroxybutanoate + CO2 in the cytosol. 2-aceto-2-hydroxybutanoate synthase (EC 2.2.1.6), encoded by (WP_076776770.1 and WP_076777638.1) or (WP_076777118.1 and WP_076777522.1) or (WP_076777522.1 and WP_076777638.1).
- (S)-2-Aceto-2-hydroxybutanoate + H+ + Nicotinamide adenine dinucleotide phosphate - reduced ⇌ (R)-2,3-Dihydroxy-3-methylpentanoate + Nicotinamide adenine dinucleotide phosphate in the cytosol. Ketol-acid reductoisomerase (2-Acetolactate) (EC 1.1.1.86), encoded by WP_076777521.1.
- (R)-2,3-Dihydroxy-3-methylpentanoate → (S)-3-Methyl-2-oxopentanoate + H2O in the cytosol. Dihydroxy-acid dehydratase (2,3-dihydroxy-3-methylpentanoate) (EC 4.2.1.9), encoded by WP_076777639.1.